Pathway: Transcriptional misregulation in cancer - Muntiacus reevesi (Reeves' muntjac)
KEGG pathway mree05202
Organism: Muntiacus reevesi (Reeves' muntjac) (Eukaryotes > Animals > Mammals > Artiodactyla)
The steps and any description are KEGG's general ones. This genome's genes are matched to them by orthology.
Class: Human Diseases > Cancer: overview

In tumor cells, genes encoding transcription factors (TFs) are often amplified, deleted, rearranged via chromosomal translocation and inversion, or subjected to point mutations that result in a gain- or loss-of- function. In hematopoietic cancers and solid tumors, the translocations and inversions increase or deregulate transcription of the oncogene. Recurrent chromosome translocations generate novel fusion oncoproteins, which are common in myeloid cancers and soft-tissue sarcomas. The fusion proteins have aberrant transcriptional function compared to their wild-type counterparts. These fusion transcription factors alter expression of target genes, and thereby result in a variety of altered cellular properties that contribute to the tumourigenic process.

Interactions and regulation (reference wiring, genes placed by orthology)
SP1 binds ZBTB17.
CEBPA induces expression of PER2.
LYL1 binds TCF3.
SPI1 induces expression of CD14, ITGAM and FCGR1A.
RXRA/RXRB/RXRG binds PPARG.
SIN3A binds NCOR1.
NFKBIZ binds NFKB1/RELA.

Genes
HPGD (136148376): (RefSeq) 15-hydroxyprostaglandin dehydrogenase [NAD(+)] [K00069; EC 1.1.1.141]
FUT8 (136172427): glycoprotein 6-alpha-L-fucosyltransferase [K00717; EC 2.4.1.68]
ELANE (136156056): (RefSeq) neutrophil elastase [K01327; EC 3.4.21.37]
PLAT (136176442): tissue plasminogen activator [K01343; EC 3.4.21.68]
PLAU (136158119): urokinase plasminogen activator [K01348; EC 3.4.21.73]
136146964: mast cell protease 1A-like [K01353; EC 3.4.21.79]
136147203: mast cell protease 3-like [K01353; EC 3.4.21.79]
136174261: matrix metalloproteinase-3 (stromelysin 1, progelatinase) [K01394; EC 3.4.24.17]
WNT16 (136170518): wingless-type MMTV integration site family, member 16 [K01558]
BAX (136158867): apoptosis regulator BAX [K02159]
BCL2A1 (136147191): hematopoietic Bcl-2-related protein A1 [K02162]
CDK9 (136163758): cyclin-dependent kinase 9 [K02211; EC 2.7.11.22, 2.7.11.23]
NFKB1 (136148014): nuclear factor NF-kappa-B p105 subunit [K02580]
NGFR (136149475): tumor necrosis factor receptor superfamily member 16 [K02583]
PER2 (136155442): period circadian protein 2 [K02633]
CD40 (136159657): tumor necrosis factor receptor superfamily member 5 [K03160]
TRAF1 (136176263): TNF receptor-associated factor 1 [K03172]
NTRK1 (136144112): neurotrophic tyrosine kinase receptor type 1 [K03176; EC 2.7.10.1]
ETV6 (136172076): ETS translocation variant 6/7 [K03211]
POLK (136172008): DNA polymerase kappa [K03511; EC 2.7.7.7]
PDGFA (136160241): platelet-derived growth factor subunit A [K04359]
ELK4 (136169946): ETS domain-containing protein Elk-4 [K04376]
MYC (136145030): Myc proto-oncogene protein [K04377]
IL1R2 (136164559): interleukin 1 receptor type II [K04387]
TGFBR2 (136166538): TGF-beta receptor type-2 [K04388; EC 2.7.11.30]
CD14 (136156191): (RefSeq) monocyte differentiation antigen CD14 [K04391]
GADD45A (136163795): growth arrest and DNA-damage-inducible protein [K04402]
GADD45B (136166980): growth arrest and DNA-damage-inducible protein [K04402]
GADD45G (136176806): growth arrest and DNA-damage-inducible protein [K04402]
TP53 (136149830): tumor protein p53 [K04451]
DDIT3 (136167294): DNA damage-inducible transcript 3 [K04452]
MAX (136172011): Max protein [K04453]
MEF2C (136159501): MADS-box transcription enhancer factor 2C [K04454]
136157257: bcl-2-like protein 1 [K04570]
136164036: bcl-2-like protein 1 [K04570]
NCOR1 (136149133): nuclear receptor co-repressor 1 [K04650]
SMAD1 (136145748): mothers against decapentaplegic homolog 1 [K04676]
SP1 (136167091): transcription factor Sp1 [K04684]
ATM (136174153): serine-protein kinase ATM [K04728; EC 2.7.11.1]
RELA (136169741): transcription factor p65 [K04735]
136157080: interleukin 3 [K04736]
IL2RB (136170774): interleukin 2 receptor beta [K05069]
IGF1R (136147032): insulin-like growth factor 1 receptor [K05087; EC 2.7.10.1]
CSF1R (136156270): macrophage colony-stimulating factor 1 receptor [K05090; EC 2.7.10.1]
FLT3 (136144289): fms-related tyrosine kinase 3 [K05092; EC 2.7.10.1]
FLT1 (136144038): FMS-like tyrosine kinase 1 [K05096; EC 2.7.10.1]
MET (136171193): proto-oncogene tyrosine-protein kinase Met [K05099; EC 2.7.10.1]
GRIA3 (136153341): glutamate receptor 3 [K05199]
IL6 (136171080): interleukin 6 [K05405]
CD86 (136173136): (RefSeq) T-lymphocyte activation antigen CD86 isoform X1 [K05413]
CSF2 (136167061): granulocyte-macrophage colony-stimulating factor [K05427]
IGF1 (136169809): insulin-like growth factor 1 [K05459]
PTK2 (136144691): focal adhesion kinase 1 [K05725; EC 2.7.10.2]
PTCRA (136151945): pre T-cell antigen receptor alpha [K06056]
HDAC2 (136150652): histone deacetylase 1/2 [K06067; EC 3.5.1.98]
HDAC1 (136164809): histone deacetylase 1/2 [K06067; EC 3.5.1.98]
ITGAM (136160705): (RefSeq) integrin alpha-M [K06461]
FCGR1A (136162431): high affinity immunoglobulin gamma Fc receptor I [K06498]
PROM1 (136152916): (RefSeq) prominin-1 [K06532]
TSPAN7 (136153765): (RefSeq) tetraspanin-7 [K06571]
ITGB7 (136167943): (RefSeq) integrin beta-7 [K06590]
CDKN2C (136152010): cyclin-dependent kinase inhibitor 2C [K06622]
CDKN1B (136171980): cyclin-dependent kinase inhibitor 1B [K06624]
CDKN1A (136151340): cyclin-dependent kinase inhibitor 1A [K06625]
CCNA1 (136144472): cyclin-A [K06627]
CCNA2 (136147819): cyclin-A [K06627]
MDM2 (136167228): E3 ubiquitin-protein ligase Mdm2 [K06643; EC 2.3.2.27]
FOXO1 (136144234): forkhead box protein O1 [K07201]
HHEX (136158229): homeobox protein HEX [K08024]
RUNX1 (136173059): runt-related transcription factor 1 [K08367]
RXRA (136163616): retinoid X receptor alpha [K08524]
RXRB (136151058): retinoid X receptor beta [K08525]
RXRG (136160761): retinoid X receptor gamma [K08526]
RARA (136149425): retinoic acid receptor alpha [K08527]
PPARG (136167869): peroxisome proliferator-activated receptor gamma [K08530]
NR4A3 (136148632): nuclear receptor subfamily 4 group A member 3 [K08559]
CDK14 (136170696): cyclin-dependent kinase 14 [K08821; EC 2.7.11.22]
BMP2K (136153041): BMP2 inducible kinase [K08854; EC 2.7.11.1]
MAF (136160867): transcription factor Maf [K09035]
ATF1 (136167137): activating transcription factor 1 [K09053]
CEBPA (136158747): CCAAT/enhancer binding protein (C/EBP), alpha [K09055]
TCF3 (136156091): transcription factor E2-alpha [K09063]
TFE3 (136153673): transcription factor E3 [K09105]
MYCN (136162731): N-myc proto-oncogene protein [K09109]
KMT2A (136174130): [histone H3]-lysine4 N-trimethyltransferase MLL1 [K09186; EC 2.1.1.354]
WT1 (136174244): Wilms tumor protein 1 [K09234]
REL (136164365): c-Rel proto-oncogene protein [K09254]
RUNX2 (136151303): runt-related transcription factor 2 [K09278]
HMGA2 (136167243): high mobility group AT-hook protein 2 [K09283]
PAX8 (136164346): paired box protein 8 [K09293]
ZEB1 (136159238): zinc finger homeobox protein 1 [K09299]
TLX1 (136158283): T-cell leukemia homeobox protein 1 [K09340]
PBX1 (136176361): pre-B-cell leukemia transcription factor 1 [K09355]
PAX7 (136163056): paired box protein 3/7 [K09381]
PAX3 (136163199): paired box protein 3/7 [K09381]
PAX5 (136148516): paired box protein 5 [K09383]
ETV1 (136170279): ets translocation variant 1 [K09431]
ERG (136173452): transcriptional regulator ERG [K09435]
FLI1 (136169561): friend leukemia integration 1 transcription factor [K09436]
FEV (136163210): ETS oncogene family protein FEV [K09437]
SPI1 (136174301): transcription factor PU.1 [K09438]
MITF (136166686): microphthalmia-associated transcription factor [K09455]
TMPRSS2 (136173573): transmembrane protease serine 2 [K09633; EC 3.4.21.122]
CXCL8 (136152981): interleukin 8 [K10030]
CEBPB (136159687): CCAAT/enhancer binding protein (C/EBP), beta [K10048]
CEBPE (136172255): CCAAT/enhancer binding protein (C/EBP), epsilon [K10051]
RUNX1T1 (136144694): CBFA2/RNUX1 translocation partner 1 [K10053]
PML (136146919): E3 SUMO-protein ligase PML [K10054; EC 2.3.2.-]
ZBTB16 (136173989): zinc finger and BTB domain-containing protein 16 [K10055]
JUP (136149341): (RefSeq) junction plakoglobin [K10056]
IGFBP3 (136170824): (RefSeq) insulin-like growth factor-binding protein 3 [K10138]
DDB2 (136174290): DNA damage-binding protein 2 [K10140]
CCND2 (136173183): G1/S-specific cyclin-D2 [K10151]
ZBTB17 (136168491): zinc finger and BTB domain-containing protein 17 [K10500]
MPO (136149419): (RefSeq) myeloperoxidase [K10789; EC 1.11.2.2]
136149423: myeloperoxidase-like [K10789; EC 1.11.2.2]
H3-3B (136149059): (RefSeq) histone H3.3 [K11253]
H3C12 (136151121): (RefSeq) histone H3.1 [K11253]
136151122: histone H3.1 [K11253]
H3C10 (136151123): (RefSeq) histone H3.1 [K11253]
136151495: histone H3.1 [K11253]
136151507: histone H3.1 [K11253]
136151512: histone H3.1 [K11253]
136151587: histone H3.1 [K11253]
H3C3 (136151600): (RefSeq) histone H3.1 [K11253]
136151604: histone H3.1 [K11253]
136151615: histone H3.1 [K11253]
136151850: histone H3.1 [K11253]
H3-4 (136155519): (RefSeq) histone H3.1t isoform X1 [K11253]
136162302: histone H3 [K11253]
136162383: histone H3 [K11253]
136162415: histone H3 [K11253]
H3-3A (136168286): (RefSeq) histone H3.3 [K11253]
136169002: histone H3.3C-like [K11253]
136171656: histone H3.3A [K11253]
136172621: histone H3.3A-like [K11253]
NSD2 (136152929): [histone H3]-lysine36 N-dimethyltransferase NSD2 [K11424; EC 2.1.1.357]
DOT1L (136155900): [histone H3]-lysine79 N-trimethyltransferase [K11427; EC 2.1.1.360]
KDM6A (136154267): lysine-specific demethylase 6A [K11447; EC 1.14.11.68]
JMJD1C (136159797): jumonji domain-containing protein 1C [K11449; EC 1.14.11.-]
BMI1 (136159172): polycomb group RING finger protein 4 [K11459]
SIN3A (136147403): paired amphipathic helix protein Sin3a [K11644]
DDX5 (136150014): ATP-dependent RNA helicase DDX5/DBP2 [K12823; EC 5.6.2.7]
FUS (136160702): RNA-binding protein FUS [K13098]
PRCC (136144126): proline-rich protein PRCC [K13105]
EWSR1 (136146015): RNA-binding protein EWS [K13209]
BAK1 (136151675): Bcl-2 homologous antagonist/killer [K14021]
NFKBIZ (136152285): NF-kappa-B inhibitor zeta [K14242]
TAF15 (136149007): transcription initiation factor TFIID subunit 15 [K14651]
MEN1 (136169702): menin [K14970]
MLLT3 (136148611): YEATS domain-containing protein 1/3 [K15187]
MLLT1 (136155812): YEATS domain-containing protein 1/3 [K15187]
CCNT2 (136165271): cyclin T [K15188]
CCNT1 (136167176): cyclin T [K15188]
SLC45A3 (136169947): solute carrier family 45, member 3 [K15379]
ARNT2 (136146842): aryl hydrocarbon receptor nuclear translocator 2 [K15589]
ETV4 (136149342): ets translocation variant 4 [K15592]
ETV5 (136173414): ets translocation variant 5 [K15593]
LYL1 (136155670): protein lyl-1 [K15604]
KLF3 (136147800): krueppel-like factor 3 [K15605]
TLX3 (136146742): T-cell leukemia homeobox protein 3 [K15607]
PBX3 (136163774): pre-B-cell leukemia transcription factor 3 [K15610]
LMO2 (136175202): rhombotin-2 [K15612]
MEIS1 (136164282): homeobox protein Meis1 [K15613]
SIX1 (136172147): homeobox protein SIX1 [K15614]
136171479: homeobox protein SIX4 [K15615]
EYA1 (136145056): eyes absent homolog 1 [K15616; EC 3.1.3.48]
LDB1 (136160079): LIM domain-binding protein 1 [K15617]
BCL6 (136173385): B-cell lymphoma 6 protein [K15618]
SPINT1 (136171728): Kunitz-type protease inhibitor 1 [K15619]
MLF1 (136173246): myeloid leukemia factor 1 [K15622]
SS18L1 (136159442): protein SSXT [K15623]
SS18 (136166299): protein SSXT [K15623]
NUPR1 (136158530): nuclear protein 1 [K15626]
ASPSCR1 (136149261): tether containing UBX domain for GLUT4 [K15627]
BIRC3 (136174098): baculoviral IAP repeat-containing protein 2/3 [K16060]
BIRC2 (136174355): baculoviral IAP repeat-containing protein 2/3 [K16060]
HOXA10 (136170618): homrobox protein Hox-A10 [K17443]
ID2 (136163818): DNA-binding protein inhibitor ID2 [K17693]
DUSP6 (136167036): dual specificity protein phosphatase 6 [K21946; EC 3.1.3.16, 3.1.3.48]
HOXA9 (136170619): homeobox protein Hox-A9 [K21950]
HOXA11 (136170620): homeobox protein Hox-A11 [K21951]
BCL11B (136147126): B-cell lymphoma/leukemia 11B [K22046]
